Mannan Metabolism in Chryseobacterium indologenes AA5
Subsystem of EMBL GEMs Chryseobacterium indologenes AA5, a genome-scale metabolic model of Chryseobacterium indologenes AA5. It holds 3 reactions and 1 gene.
The model file names no subsystems; reactions are grouped by the subsystem or pathway that their identifiers have in BiGG, VMH, KEGG or MetaCyc, so a group may be only a fragment of its pathway.

1. Mannase (MANA3)
   H2O + Mannotetraose -> D-Mannose + Mannotriose (beta-1,4)  (cytosol)
   Genes: WP_079241067.1

2. Mannase (MANA2)
   H2O + Mannotriose (beta-1,4) -> D-Mannose + Mannobiose (beta-1,4)  (cytosol)
   Genes: WP_079241067.1

3. Mannase (MANA1)
   H2O + Mannobiose (beta-1,4) -> 2 D-Mannose  (cytosol)
   Genes: WP_079241067.1